D-gluconate degradation in Vitis vinifera

Class: Carbohydrate acid metabolism. Proteins placed by automatic annotation (unreviewed entries).

Member: gluconokinase (EC 2.7.1.12). Genes: VIT_16s0039g02500 (D7T7U3)
  D-gluconate + ATP = 6-phospho-D-gluconate + ADP + H(+) [RHEA:19433]
